Molybdopterin biosynthesis in Escherichia coli 55989

Class: Cofactor biosynthesis. Proteins placed by automatic annotation (unreviewed entries).

Member: molybdopterin synthase (EC 2.8.1.12). Genes: moaE (EC55989_0828, B7LC67)
  2 [molybdopterin-synthase sulfur-carrier protein]-C-terminal-Gly-aminoethanethioate + cyclic pyranopterin phosphate + H2O = molybdopterin + 2 [molybdopterin-synthase sulfur-carrier protein]-C-terminal Gly-Gly + 2 H(+) [RHEA:26333]
Member: molybdopterin adenylyltransferase (EC 2.7.7.75). Genes: mogA (EC55989_0010, B7L4D4)
  molybdopterin + ATP + H(+) = adenylyl-molybdopterin + diphosphate [RHEA:31331]
Member: molybdopterin molybdotransferase (EC 2.10.1.1). Genes: moeA (EC55989_0872, B7LCB0)
  adenylyl-molybdopterin + molybdate = Mo-molybdopterin + AMP + H(+) [RHEA:35047]
Other members. Genes: moaB (EC55989_0825, B7LC64), moaD (EC55989_0827, B7LC66)
